Clusters of the STRING functional association network
Organism: Cucumis sativus

Fanconi-associated nuclease 1-like, and DNA polymerase A: Csa_5G651670, Csa_5G651690, Csa_4G439080, Csa_3G078000, BS1
Mixed, incl. Putative pre-16S rRNA nuclease, and Single-stranded DNA helicase activity: Csa_5G153680, Csa_4G056680, Csa_4G269710, Csa_4G494210, Csa_3G681130, Csa_3G844900
Mitotic Telophase/Cytokinesis, and Smc5-Smc6 complex: Csa_7G014460, Csa_7G073735, Csa_7G372260, Csa_7G420880, Csa_6G008030, Csa_7G372270, Csa_7G432020, Csa_6G188040, Csa_5G211560, Csa_5G423880, Csa_5G211550, Csa_4G092970, Csa_5G628660, Csa_4G022340, Csa_4G092980, Csa_4G269750, Csa_4G280410, Csa_4G279900, Csa_4G153290, Csa_3G000020, Csa_4G363430, Csa_4G628940, Csa_3G000010, Csa_3G781550, Csa_3G593190, Csa_3G736800, Csa_2G073020, Csa_2G368960, Csa_2G263940, Csa_2G382630, Csa_2G270840, Csa_1G120440, Csa_1G073690, Csa_1G630300, Csa_1G172620, Csa_1G605680
Mitotic Telophase/Cytokinesis: Csa_7G372260, Csa_6G008030, Csa_7G372270, Csa_7G432020, Csa_6G188040, Csa_5G211560, Csa_5G211550, Csa_4G092970, Csa_4G092980, Csa_4G279900, Csa_4G153290, Csa_3G000020, Csa_4G363430, Csa_3G000010, Csa_3G781550, Csa_2G073020, Csa_2G382630, Csa_2G270840, Csa_1G120440
Cohesin complex, and SMC loading complex: Csa_7G372260, Csa_6G008030, Csa_7G372270, Csa_6G188040, Csa_5G211560, Csa_5G211550, Csa_4G092970, Csa_4G092980, Csa_4G279900, Csa_4G153290, Csa_3G000020, Csa_3G000010, Csa_3G781550, Csa_2G073020
SMCs flexible hinge superfamily, and Regulation of cohesin loading: Csa_7G372260, Csa_7G372270, Csa_4G279900, Csa_3G781550, Csa_2G073020
SMC loading complex, and Monopolar spindle attachment to meiosis I kinetochore: Csa_6G188040, Csa_5G211560, Csa_4G092970, Csa_4G092980, Csa_3G000020, Csa_3G000010
Smc5-Smc6 complex, and Glycoside hydrolase family 17, plant: Csa_7G420880, Csa_5G423880, Csa_5G628660, Csa_4G022340, Csa_4G269750, Csa_4G280410, Csa_4G628940, Csa_2G368960, Csa_1G630300, Csa_1G605680
Smc5-Smc6 complex: Csa_7G420880, Csa_4G022340, Csa_4G269750, Csa_4G628940, Csa_1G605680
Mixed, incl. Protein sumoylation, and Ulp1 protease family, C-terminal catalytic domain: Csa_7G065160, Csa_6G401070, Csa_6G157680, Csa_6G211860, Csa_6G289720, Csa_6G306310, Csa_6G169280, Csa_6G421070, Csa_6G514940, Csa_5G152190, Csa_5G165840, Csa_5G601590, TOP6B, TOP6A, Csa_3G063680, Csa_3G073930, Csa_3G130260, Csa_3G119570, Csa_3G630250, Csa_3G690290, Csa_2G249830, Csa_2G338790, Csa_2G370540, Csa_2G428410, Csa_1G039990, Csa_1G062360, Csa_1G050160, Csa_1G051600, Csa_1G086920
Mixed, incl. Protein sumoylation, and Protein desumoylation: Csa_7G065160, Csa_6G157680, Csa_6G211860, Csa_6G306310, Csa_6G169280, Csa_6G421070, Csa_6G514940, Csa_5G152190, Csa_5G601590, Csa_3G063680, Csa_3G073930, Csa_3G130260, Csa_3G119570, Csa_3G630250, Csa_3G690290, Csa_2G249830, Csa_2G370540, Csa_2G428410, Csa_1G062360, Csa_1G050160, Csa_1G051600, Csa_1G086920
Protein sumoylation, and Protein desumoylation: Csa_7G065160, Csa_6G157680, Csa_6G211860, Csa_6G306310, Csa_6G421070, Csa_5G152190, Csa_5G601590, Csa_3G073930, Csa_3G130260, Csa_3G119570, Csa_2G249830, Csa_2G370540, Csa_2G428410, Csa_1G050160, Csa_1G051600, Csa_1G086920
Protein sumoylation, and deSUMOylase activity: Csa_6G157680, Csa_6G211860, Csa_6G421070, Csa_5G152190, Csa_5G601590, Csa_3G073930, Csa_3G119570, Csa_2G249830, Csa_2G428410, Csa_1G051600, Csa_1G086920
Protein sumoylation: Csa_6G157680, Csa_3G073930, Csa_2G249830, Csa_2G428410, Csa_1G051600
tyrosyl-DNA phosphodiesterase activity, and WLM domain: Csa_6G169280, Csa_6G514940, Csa_3G063680, Csa_3G690290, Csa_1G062360
Cytosolic large ribosomal subunit: Csa_6G445170, Csa_6G495670, Csa_6G449310, Csa_5G138760, Csa_5G139920, Csa_5G168780, Csa_5G589950, Csa_5G598710, RPL5, Csa_5G586000, Csa_5G644575, Csa_3G131930, Csa_3G127210, Csa_3G403970, Csa_3G739040, Csa_3G797610, Csa_2G000600, Csa_2G138710, Csa_1G025150, Csa_1G470310, Csa_1G530120, Csa_1G569380
Inactivation of APC/C via direct inhibition of the APC/C complex, and Cell cycle phase transition: Csa_7G239600, Csa_7G395770, Csa_7G050780, Csa_7G071600, Csa_7G435540, Csa_6G087830, Csa_7G306890, Csa_6G407650, Csa_6G382370, Csa_6G198270, Csa_6G434330, Csa_6G148330, Csa_6G428000, Csa_6G526390, Csa_6G408200, Csa_6G509580, Csa_5G141120, Csa_6G448090, Csa_5G208480, Csa_5G156190, Csa_5G468480, Csa_5G471070, Csa_5G517720, Csa_5G023910, Csa_5G470570, Csa_5G489310, Csa_5G615250, Csa_5G623460, Csa_5G630750, Csa_4G081270, Csa_4G000900, Csa_4G425740, Csa_4G198330, Csa_4G340550, Csa_4G658580, Csa_4G664550, Csa_4G506830, Csa_4G334670, Csa_3G067770, Csa_4G425750, Csa_4G642270, Csa_4G664480, Csa_3G603030, Csa_3G702570, Csa_3G637990, Csa_3G646630, Csa_3G839820, Csa_3G857620, Csa_3G829210, Csa_2G003590, Csa_2G377870, Csa_2G379270, Csa_1G386570, Csa_1G045790, Csa_1G385570, Csa_1G600850, Csa_1G132710, Csa_1G696430
Inactivation of APC/C via direct inhibition of the APC/C complex, and Cell cycle phase transition: Csa_7G239600, Csa_7G395770, Csa_7G050780, Csa_7G071600, Csa_7G435540, Csa_7G306890, Csa_6G382370, Csa_6G198270, Csa_6G434330, Csa_6G148330, Csa_6G428000, Csa_6G408200, Csa_6G509580, Csa_5G141120, Csa_6G448090, Csa_5G208480, Csa_5G156190, Csa_5G471070, Csa_5G517720, Csa_5G023910, Csa_5G470570, Csa_5G489310, Csa_5G615250, Csa_5G623460, Csa_5G630750, Csa_4G081270, Csa_4G000900, Csa_4G198330, Csa_4G340550, Csa_4G658580, Csa_4G664550, Csa_4G506830, Csa_4G334670, Csa_4G425750, Csa_4G642270, Csa_4G664480, Csa_3G603030, Csa_3G702570, Csa_3G637990, Csa_3G646630, Csa_3G839820, Csa_3G857620, Csa_3G829210, Csa_2G003590, Csa_2G377870, Csa_2G379270, Csa_1G386570, Csa_1G045790, Csa_1G385570, Csa_1G600850, Csa_1G132710, Csa_1G696430
Inactivation of APC/C via direct inhibition of the APC/C complex, and The WD repeat Cdc20/Fizzy family: Csa_7G239600, Csa_7G050780, Csa_7G306890, Csa_6G198270, Csa_6G434330, Csa_6G408200, Csa_6G509580, Csa_5G141120, Csa_5G208480, Csa_5G156190, Csa_5G471070, Csa_5G517720, Csa_5G470570, Csa_5G489310, Csa_5G623460, Csa_5G630750, Csa_4G081270, Csa_4G000900, Csa_4G198330, Csa_4G340550, Csa_4G664550, Csa_4G506830, Csa_4G334670, Csa_4G642270, Csa_3G702570, Csa_3G637990, Csa_3G646630, Csa_3G839820, Csa_3G829210, Csa_2G377870, Csa_1G386570, Csa_1G045790, Csa_1G385570, Csa_1G600850, Csa_1G696430
Phosphorylation of the APC/C, and The WD repeat Cdc20/Fizzy family: Csa_7G050780, Csa_7G306890, Csa_6G198270, Csa_6G434330, Csa_6G408200, Csa_5G141120, Csa_5G208480, Csa_5G156190, Csa_5G471070, Csa_5G517720, Csa_5G470570, Csa_5G489310, Csa_5G623460, Csa_5G630750, Csa_4G081270, Csa_4G000900, Csa_4G340550, Csa_4G664550, Csa_4G506830, Csa_3G702570, Csa_3G637990, Csa_3G646630, Csa_3G839820, Csa_3G829210, Csa_1G386570, Csa_1G045790, Csa_1G385570, Csa_1G696430
Anaphase-promoting complex-dependent catabolic process, and Anaphase-promoting complex subunit 2: Csa_7G050780, Csa_7G306890, Csa_6G198270, Csa_6G434330, Csa_6G408200, Csa_5G141120, Csa_5G208480, Csa_5G156190, Csa_5G471070, Csa_5G517720, Csa_5G470570, Csa_5G623460, Csa_4G081270, Csa_4G340550, Csa_4G506830, Csa_3G702570, Csa_3G839820, Csa_3G829210, Csa_1G386570, Csa_1G045790, Csa_1G385570, Csa_1G696430
Anaphase-promoting complex: Csa_7G306890, Csa_6G198270, Csa_5G208480, Csa_5G156190, Csa_5G471070, Csa_5G517720, Csa_5G470570, Csa_4G081270, Csa_4G340550, Csa_4G506830, Csa_3G839820, Csa_1G386570, Csa_1G045790, Csa_1G385570, Csa_1G696430
Metaphase/anaphase transition of cell cycle, and Protein K11-linked ubiquitination: Csa_7G306890, Csa_6G198270, Csa_5G208480, Csa_5G471070, Csa_5G470570, Csa_4G081270, Csa_4G506830, Csa_3G839820, Csa_1G386570, Csa_1G045790
Positive regulation of chromosome separation, and Mitosis: Csa_7G306890, Csa_5G208480, Csa_4G081270, Csa_4G506830, Csa_3G839820
Large ribosomal subunit rRNA binding, and Cytosolic large ribosomal subunit: Csa_6G445170, Csa_6G495670, Csa_6G449310, Csa_5G139920, Csa_5G168780, Csa_5G589950, Csa_5G598710, RPL5, Csa_5G586000, Csa_5G644575, Csa_3G403970, Csa_3G739040, Csa_3G797610, Csa_2G000600, Csa_1G025150, Csa_1G530120, Csa_1G569380
Cyclin-dependent protein kinase holoenzyme complex, and Non-membrane spanning protein tyrosine kinase activity: Csa_7G395770, Csa_7G071600, Csa_7G435540, Csa_6G382370, Csa_6G148330, Csa_6G428000, Csa_6G448090, Csa_5G023910, Csa_5G615250, Csa_4G658580, Csa_4G425750, Csa_4G664480, Csa_3G603030, Csa_3G857620, Csa_2G003590, Csa_2G379270, Csa_1G132710
Mixed, incl. Cyclin binding, and Cyclin-dependent kinase regulatory subunit: Csa_7G395770, Csa_7G435540, Csa_6G382370, Csa_6G148330, Csa_6G448090, Csa_5G023910, Csa_5G615250, Csa_4G658580, Csa_4G664480, Csa_3G857620, Csa_2G379270, Csa_1G132710
Mixed, incl. Cyclin binding, and Non-membrane spanning protein tyrosine kinase activity: Csa_7G395770, Csa_7G435540, Csa_6G448090, Csa_5G023910, Csa_3G857620
Cytoplasmic translation, and Ribosomal protein L13e: Csa_6G495670, Csa_6G449310, Csa_5G139920, Csa_5G168780, Csa_5G589950, Csa_5G598710, RPL5, Csa_3G403970, Csa_2G000600, Csa_1G530120, Csa_1G569380
Mixed, incl. Ribosomal_L31e, and 60S acidic ribosomal protein P0: Csa_6G449310, Csa_5G139920, Csa_5G589950, RPL5, Csa_2G000600, Csa_1G530120
Mixed, incl. Mitotic sister chromatid segregation, and Microtubule-associated protein, MAP65/Ase1/PRC1: Csa_7G009110, Csa_7G373480, Csa_7G407720, Csa_7G420720, Csa_7G115340, Csa_7G342790, Csa_7G378450, Csa_6G364113, Csa_6G365130, Csa_6G364112, Csa_6G495120, Csa_5G092900, Csa_5G412250, Csa_5G488740, Csa_5G532470, Csa_5G583380, Csa_5G590170, Csa_5G375770, Csa_5G410750, Csa_5G533470, Csa_5G412260, Csa_5G532970, Csa_3G073820, Csa_3G124980, Csa_3G011800, Csa_4G641550, Csa_3G213500, Csa_3G175630, Csa_3G777560, Csa_3G355040, Csa_3G891640, Csa_3G895060, Csa_3G822130, Csa_2G349010, Csa_2G370520, Csa_2G416140, Csa_2G248730, Csa_1G046890, Csa_1G004230, Csa_1G024120, Csa_1G240580
Mixed, incl. Kinetochore, and Spindle elongation: Csa_7G373480, Csa_7G420720, Csa_7G115340, Csa_7G342790, Csa_6G364113, Csa_6G365130, Csa_6G364112, Csa_5G092900, Csa_5G488740, Csa_5G583380, Csa_5G590170, Csa_5G375770, Csa_3G073820, Csa_3G124980, Csa_3G011800, Csa_4G641550, Csa_3G213500, Csa_3G777560, Csa_3G355040, Csa_3G891640, Csa_3G895060, Csa_2G370520, Csa_2G248730, Csa_1G046890, Csa_1G004230, Csa_1G240580
Mixed, incl. NMS complex, and Chromosome passenger complex: Csa_7G373480, Csa_7G420720, Csa_7G115340, Csa_7G342790, Csa_6G364113, Csa_6G364112, Csa_5G488740, Csa_5G590170, Csa_5G375770, Csa_3G073820, Csa_3G124980, Csa_3G011800, Csa_3G213500, Csa_3G777560, Csa_3G355040, Csa_3G891640, Csa_3G895060, Csa_2G248730, Csa_1G046890, Csa_1G004230
NMS complex, and Mad2-like: Csa_6G364113, Csa_6G364112, Csa_5G488740, Csa_5G590170, Csa_5G375770, Csa_3G213500, Csa_3G355040, Csa_2G248730, Csa_1G046890, Csa_1G004230
NMS complex, and Meiotic cell cycle checkpoint signaling: Csa_6G364113, Csa_5G488740, Csa_5G375770, Csa_3G213500, Csa_1G004230
Chromosome passenger complex, and PP2CA INTERACTING RING FINGER PROTEIN 2-like: Csa_7G420720, Csa_7G115340, Csa_3G124980, Csa_3G011800, Csa_3G895060
Condensation of Prometaphase Chromosomes: Csa_7G407720, Csa_7G378450, Csa_5G412250, Csa_5G532470, Csa_5G410750, Csa_5G533470, Csa_5G412260, Csa_5G532970, Csa_3G175630, Csa_3G822130, Csa_2G416140
DNA condensation, and Condensin complex subunit 3: Csa_5G412250, Csa_5G410750, Csa_3G175630, Csa_3G822130, Csa_2G416140
Mixed, incl. Catabolite repression, and Negative regulation of meiotic nuclear division: Csa_6G045060, Csa_6G151630, Csa_5G171150, Csa_4G095590, Csa_3G133240, Csa_3G166250, Csa_3G133230, Csa_3G881620, Csa_2G012680, Csa_1G085365
Catabolite repression, and Negative regulation of meiotic nuclear division: Csa_6G045060, Csa_4G095590, Csa_3G133240, Csa_2G012680, Csa_1G085365
